Protein biosynthesis > ribosome biogenesis > rRNA biosynthesis > post-transcriptional rRNA modification > pseudouridylation > rRNA pseudouridine synthase (RsuA)
Secale cereale, MapMan bin assignment (PLAZA 5.0)

Identifier: 17.1.1.2.2.2
Parent bin: Protein biosynthesis > ribosome biogenesis > rRNA biosynthesis > post-transcriptional rRNA modification > pseudouridylation

Genes assigned to this bin (1):
- GWHGASIY037920
